Organism: Ethanoligenens harbinense YUAN-3, genome GCF_000178115.2 (Clostridia); 10 of 18 orthologous groups of one pathway present.

- GpsA, Glycerol-3-phosphate dehydrogenase (COG0240; EC 1.1.1.94): ETHHA_RS05870 (WP_013485068.1, 339 aa)
  (1) sn-glycerol 3-phosphate + NAD(+) = dihydroxyacetone phosphate + NADH + H(+). (2) sn-glycerol 3-phosphate + NADP(+) = dihydroxyacetone phosphate + NADPH + H(+)
- GldA, Glycerol dehydrogenase (COG0371; EC 1.1.1.6): ETHHA_RS08690 (WP_013485605.1, 368 aa), ETHHA_RS08740 (WP_013485615.1, 362 aa)
  glycerol + NAD(+) = dihydroxyacetone + NADH + H(+)
- Idi, Isopentenyldiphosphate isomerase (COG1443; EC 5.3.3.2): ETHHA_RS14215 (WP_013484135.1, 173 aa)
  isopentenyl diphosphate = dimethylallyl diphosphate
- Dxr, 1-deoxy-D-xylulose 5-phosphate reductoisomerase (COG0743; EC 1.1.1.267): ETHHA_RS08165 (WP_013485509.1, 393 aa)
  2-C-methyl-D-erythritol 4-phosphate + NADP(+) = 1-deoxy-D-xylulose 5-phosphate + NADPH + H(+)
- IspA, Geranylgeranyl pyrophosphate synthase (COG0142; EC 2.5.1.10): ETHHA_RS06145 (WP_013485124.1, 296 aa)
  isopentenyl diphosphate + (2E)-geranyl diphosphate = (2E,6E)-farnesyl diphosphate + diphosphate
- IspD, 2-C-methyl-D-erythritol 4-phosphate cytidylyltransferase (COG1211; EC 2.7.7.60): ETHHA_RS06720 (WP_041687308.1, 232 aa)
  2-C-methyl-D-erythritol 4-phosphate + CTP + H(+) = 4-CDP-2-C-methyl-D-erythritol + diphosphate
- IspE, 4-diphosphocytidyl-2-C-methyl-D-erythritol 2-phosphate synthase (COG1947; EC 2.7.1.148): ETHHA_RS11140 (WP_013486071.1, 291 aa)
  4-CDP-2-C-methyl-D-erythritol + ATP = 4-CDP-2-C-methyl-D-erythritol 2-phosphate + ADP + H(+)
- IspF, 2-C-methyl-D-erythritol 2,4-cyclodiphosphate synthase (COG0245; EC 4.6.1.12): ETHHA_RS06725 (WP_013485226.1, 157 aa)
  4-CDP-2-C-methyl-D-erythritol 2-phosphate = 2-C-methyl-D-erythritol 2,4-cyclic diphosphate + CMP
- IspG, 4-hydroxy-3-methylbut-2-enyl diphosphate synthase IspG/GcpE (COG0821; EC 1.17.7.1;EC 1.17.7.3): ETHHA_RS08155 (WP_013485507.1, 361 aa)
  (2E)-4-hydroxy-3-methylbut-2-enyl diphosphate + 2 oxidized [2Fe-2S]-[ferredoxin] + H2O = 2-C-methyl-D-erythritol 2,4-cyclic diphosphate + 2 reduced [2Fe-2S]-[ferredoxin] + H(+); (2E)-4-hydroxy-3-methylbut-2-enyl diphosphate + oxidized [flavodoxin] + H2O + 2 H(+) = 2-C-methyl-D-erythritol 2,4-cyclic diphosphate + reduced [flavodoxin]
- IspH, 4-Hydroxy-3-methylbut-2-enyl diphosphate reductase IspH (COG0761; EC 1.17.7.4): ETHHA_RS07355 (WP_013485350.1, 666 aa)
  (1) isopentenyl diphosphate + 2 oxidized [2Fe-2S]-[ferredoxin] + H2O = (2E)-4-hydroxy-3-methylbut-2-enyl diphosphate + 2 reduced [2Fe-2S]-[ferredoxin] + 2 H(+). (2) dimethylallyl diphosphate + 2 oxidized [2Fe-2S]-[ferredoxin] + H2O = (2E)-4-hydroxy-3-methylbut-2-enyl diphosphate + 2 reduced [2Fe-2S]-[ferredoxin] + 2 H(+)
Not found in this genome: GlpA (COG0578), DAK1 (COG2376), PksG (COG3425), HMG1 (COG1257), ERG12 (COG1577), ERG8 (COG3890), MVD1 (COG3407), LldD (COG1304)

Pathway or system: Isoprenoid biosynthesis.
